Menaquinone biosynthesis in Microbacterium thalassium

Class: Quinol/quinone metabolism. Proteins placed by automatic annotation (unreviewed entries).

Sub-pathway: menaquinol from 1,4-dihydroxy-2-naphthoate
Step 1 of 2: 1,4-dihydroxy-2-naphthoate polyprenyltransferase (EC 2.5.1.74). Genes: menA (HD594_003250, A0A7X0FSK0)
  an all-trans-polyprenyl diphosphate + 1,4-dihydroxy-2-naphthoate + H(+) = a 2-demethylmenaquinol + CO2 + diphosphate [RHEA:26478]
Step 2 of 2: demethylmenaquinone methyltransferase (EC 2.1.1.163). Genes: menG (HD594_003240, A0A7X0KW54)
  a 2-demethylmenaquinol + S-adenosyl-L-methionine = a menaquinol + S-adenosyl-L-homocysteine + H(+) [RHEA:42640]

Not placed at a step:
Member: o-succinylbenzoate synthase (EC 4.2.1.113). Genes: menC (HD594_003261, A0A7X0FSK8)
  (1R,6R)-6-hydroxy-2-succinyl-cyclohexa-2,4-diene-1-carboxylate = 2-succinylbenzoate + H2O [RHEA:10196]
Member: 2-succinyl-5-enolpyruvyl-6-hydroxy-3-cyclohexene-1-carboxylic-acid synthase (EC 2.2.1.9). Genes: menD (HD594_003247, A0A7X0FSL1)
  isochorismate + 2-oxoglutarate + H(+) = 5-enolpyruvoyl-6-hydroxy-2-succinyl-cyclohex-3-ene-1-carboxylate + CO2 [RHEA:25593]
Member: 1,4-dihydroxy-2-naphthoyl-CoA synthase (EC 4.1.3.36). Genes: menB (HD594_003252, A0A7X0FSY6)
  2-succinylbenzoyl-CoA + H(+) = 1,4-dihydroxy-2-naphthoyl-CoA + H2O [RHEA:26562]
Other members. Genes: HD594_001047 (A0A7X0FNM0)
